# Neuroactive ligand signaling - Lytechinus variegatus (green sea urchin)
KEGG pathway lvg04082
Organism: Lytechinus variegatus (green sea urchin) (Eukaryotes > Animals > other Deuterostomes > Echinoderms)
Derived from the reference map by orthology, which does not show that the pathway is active here.
Class: Environmental Information Processing > Signaling molecules and interaction

Neuroactive ligand signaling is a process where receptors and ligands on the cell membrane initiate intracellular signaling pathways. It plays a crucial role in the development of various brain disorders.

## Interactions and regulation (reference wiring, genes placed by orthology)
L-Glutamate is linked to 121412454 [GRM1]/121413234 [GRM1]/121429617 [GRM5], 121413962 [GRM2] group (121413962 [GRM2], 121410981 [GRM3], 121413531 [GRM3], 121413591 [GRM3], 121414315 [GRM3], 121410982 [GRM7]), 121415635 [GRIA1] group (121415635 [GRIA1], 121415638 [GRIA1], 121415639 [GRIA1], 121405878 [GRIA2], 121414973 [GRIA2], 121415634 [GRIA2], 121415636 [GRIA2], 121405974 [GRIA4]), 121406839 [GRIK2] group (121406839 [GRIK2], 121412957 [GRIK2], 121412961 [GRIK2], 121413896 [GRIK2], 121413970 [GRIK2]) and 121423735 [SLC1A1] group (121423735 [SLC1A1], 121405965 [SLC1A2], 121406250 [SLC1A2], 121424431 [SLC1A6], 121424595 [SLC1A6]) (relation type not given).
121412454 [GRM1]/121413234 [GRM1]/121429617 [GRM5] activates 121411305 [GNAQ] and 121407687 [GNAS]/121427482 [GNAS]/446189 [GNAS].
121411305 [GNAQ] activates plcb4/121419419 [PLCB].
plcb4/121419419 [PLCB] is linked to 121422436 [PRKCB] via Diacylglycerol.
121407687 [GNAS]/121427482 [GNAS]/446189 [GNAS] activates 121406826 [ADCY2] group (121406826 [ADCY2], 121428888 [ADCY3], 121426119 [ADCY5], 121411005 [ADCY9], 121411296 [ADCY9]).
121406826 [ADCY2] group is linked to 121423713 [PKA] via 3',5'-Cyclic AMP.
121413962 [GRM2] group activates gnao1 group (gnao1, 121415557 [GNB5], 121428626 [GNAI], 446190 [GNAI], 121427213 [GNB1]).
gnao1 group inhibits 121406826 [ADCY2] group.
Sodium cation is linked to 121415635 [GRIA1] group (relation type not given).
L-Adrenaline/L-Noradrenaline is linked to 121410847 [ADRA1D] group (121410847 [ADRA1D], 121422191 [ADRA1D], 121424270 [ADRA1D], 121425548 [ADRA1D], 121413737 [ADRA1B], 121414139 [ADRA1B], 121414840 [ADRA1B], 121419531 [ADRA1B], 121422503 [ADRA1B], 121425368 [ADRA1B], 121425369 [ADRA1B], 121426830 [ADRA1B], 121407633 [ADRA1A], 121407834 [ADRA1A], 121422003 [ADRA1A], 121422055 [ADRA1A], 121426880 [ADRA1A], 121430207 [ADRA1A], 121431653 [ADRA1A]), 121419135 [ADRB1] group (121419135 [ADRB1], 121424523 [ADRB1], 121425958 [ADRB1], 121426077 [ADRB1], 121426663 [ADRB1], 121426726 [ADRB1], 121430367 [ADRB1], 121406110 [ADRB2], 121406233 [ADRB2], 121406276 [ADRB2], 121406417 [ADRB2], 121409667 [ADRB2], 121413932 [ADRB2], 121416624 [ADRB2], 121416644 [ADRB2], 121419316 [ADRB2], 121419526 [ADRB2], 121428856 [ADRB2], 121431838 [ADRB2]), 121406312 [ADRA2A] group (121406312 [ADRA2A], 121412950 [ADRA2A], 121413908 [ADRA2A], 121423898 [ADRA2A], 121425426 [ADRA2A], 121425468 [ADRA2A], 121427270 [ADRA2A], 121431195 [ADRA2A], 121406218 [ADRA2B], 121425968 [ADRA2B], 121426245 [ADRA2B], 121426674 [ADRA2B], 121412969 [ADRA2C]) and 121407399 [SLC6A2] (relation type not given).
121410847 [ADRA1D] group activates 121411305 [GNAQ].
121406312 [ADRA2A] group activates gnao1 group.
121419135 [ADRB1] group activates 121407687 [GNAS]/121427482 [GNAS]/446189 [GNAS].
L-Adrenaline/L-Noradrenaline is linked to 121408657 [SLC18A1_2]/121418110 [SLC18A1_2]/121425151 [SLC18A1_2] (relation type not given).
Sodium cation/Calcium cation is linked to 121406839 [GRIK2] group (relation type not given).
L-Glutamate is linked to 121421358 [SLC17A6_7_8]/121421485 [SLC17A6_7_8] (relation type not given).
Histamine is linked to 121425255 [HRH1], hrh2 group (hrh2, 121414946 [HRH2], 121427268 [HRH2], 121427496 [HRH2], 121429465 [HRH2], 121429470 [HRH2]) and 121405668 [HRH3] group (121405668 [HRH3], 121405739 [HRH3], 121405882 [HRH3], 121405945 [HRH3], 121405986 [HRH3], 121406015 [HRH3], 121406024 [HRH3], 121406039 [HRH3], 121406134 [HRH3], 121406224 [HRH3], 121406225 [HRH3], 121406244 [HRH3], 121406354 [HRH3], 121406478 [HRH3], 121406519 [HRH3], 121406537 [HRH3], 121406790 [HRH3], 121406791 [HRH3], 121406792 [HRH3], 121409337 [HRH3], 121417985 [HRH3], 121418019 [HRH3], 121419527 [HRH3], 121419528 [HRH3], 121419661 [HRH3], 121423113 [HRH3], 121423488 [HRH3], 121425957 [HRH3], 121426660 [HRH3], 121427847 [HRH3], 121431214 [HRH3], 121431940 [HRH3]) (relation type not given).
121405668 [HRH3] group activates gnao1 group.
hrh2 group activates 121407687 [GNAS]/121427482 [GNAS]/446189 [GNAS].
121425255 [HRH1] activates 121411305 [GNAQ].
Histamine is linked to 121408657 [SLC18A1_2]/121418110 [SLC18A1_2]/121425151 [SLC18A1_2] (relation type not given).
4-Aminobutanoate is linked to gabbr2 group (gabbr2, 121405665 [GABBR], 121406852 [GABBR], 121413491 [GABBR], 121414897 [GABBR], 121418653 [GABBR], 121420230 [GABBR], 121421674 [GABBR], 121424264 [GABBR], 121428499 [GABBR], 121428858 [GABBR], 121430509 [GABBR]), 121414920 [GABRA]/121414962 [GABRB]/121414984 [GABRB] and slc6a1 group (slc6a1, 121411746 [SLC6A1], 121411747 [SLC6A1], 121411317 [SLC6A12], 121415699 [SLC6A12], 121415821 [SLC6A12], 121418235 [SLC6A12], 121426637 [SLC6A12], 121428870 [SLC6A12], 121429628 [SLC6A12]) (relation type not given).
gabbr2 group activates gnao1 group.
Glycine is linked to 121411490 [GLRA1]/121415718 [GLRA3] and 121405982 [SLC6A5_9] group (121405982 [SLC6A5_9], 121406932 [SLC6A5_9], 121407665 [SLC6A5_9], 121408800 [SLC6A5_9], 121412006 [SLC6A5_9], 121414944 [SLC6A5_9], 121423682 [SLC6A5_9], 121424023 [SLC6A5_9], 121424436 [SLC6A5_9], 121428535 [SLC6A5_9], 121428864 [SLC6A5_9], 121428891 [SLC6A5_9]) (relation type not given).
Cl- is linked to 121411490 [GLRA1]/121415718 [GLRA3] (relation type not given).
4-Aminobutanoate is linked to 121405868 [SLC32A] group (121405868 [SLC32A], 121406377 [SLC32A], 121407608 [SLC32A], 121407809 [SLC32A], 121422998 [SLC32A], 121430920 [SLC32A]) (relation type not given).
Acetylcholine is linked to 121406386 [CHRM1] group (121406386 [CHRM1], 121408230 [CHRM1], 121409492 [CHRM1], 121410511 [CHRM1], 121417937 [CHRM1], 121429861 [CHRM1], 121432148 [CHRM1], 121432150 [CHRM1], 121418676 [CHRM3], 121421217 [CHRM3], 121422031 [CHRM3], 121428422 [CHRM3], 121414221 [CHRM5]), 121406289 [CHRM2] group (121406289 [CHRM2], 121413952 [CHRM2], 121414783 [CHRM2], 121418848 [CHRM2], 121418849 [CHRM2], 121405779 [CHRM4], 121414800 [CHRM4], 121414908 [CHRM4], 121414988 [CHRM4], 121417938 [CHRM4], 121417940 [CHRM4], 121419529 [CHRM4], 121424510 [CHRM4], 121425933 [CHRM4], 121431047 [CHRM4]) and 121406982 [CHRNA3] group (121406982 [CHRNA3], 121408399 [CHRNA3], 121408463 [CHRNA3], 121408551 [CHRNA3], 121408552 [CHRNA3], 121415499 [CHRNA3], 121406983 [CHRNA4], 121412448 [CHRNA7], 121413950 [CHRNA7], 121419396 [CHRNA7], 121419453 [CHRNA7], 121421816 [CHRNA7], 121426554 [CHRNA7], 121426807 [CHRNA7], 121406851 [CHRNA6], 121407460 [CHRNA6], 121429806 [CHRNA6], 121432025 [CHRNA6]) (relation type not given).
121406289 [CHRM2] group activates gnao1 group.
121406386 [CHRM1] group activates 121411305 [GNAQ].
Glycine is linked to 121405868 [SLC32A] group (relation type not given).
ATP is linked to 121406873 [P2RX4]/121408502 [P2RX4]/121408750 [P2RX4] (relation type not given).
ATP is linked to 121421841 [ADORA1]/121421845 [ADORA1]/121419057 [ADORA3] (relation type not given).
121421841 [ADORA1]/121421845 [ADORA1]/121419057 [ADORA3] activates 121407687 [GNAS]/121427482 [GNAS]/446189 [GNAS].
Adenosine is linked to 121409553 [ADORA2A] group (121409553 [ADORA2A], 121411847 [ADORA2A], 121415237 [ADORA2A], 121426150 [ADORA2A], 121429399 [ADORA2A], 121406036 [ADORA2B], 121418064 [ADORA2B], 121419735 [ADORA2B], 121424731 [ADORA2B], 121425668 [ADORA2B], 121427274 [ADORA2B], 121427741 [ADORA2B], 121428990 [ADORA2B]) (relation type not given).
121409553 [ADORA2A] group activates gnao1 group.
Sodium cation/Calcium cation is linked to 121406873 [P2RX4]/121408502 [P2RX4]/121408750 [P2RX4] (relation type not given).
121409902 [ACHE] group (121409902 [ACHE], 121409903 [ACHE], 121409904 [ACHE], 121409920 [ACHE], 121409921 [ACHE], 121410470 [ACHE], 121410769 [ACHE], 121411258 [ACHE], 121411260 [ACHE], 121412053 [ACHE], 121412162 [ACHE], 121414887 [ACHE], 121422714 [ACHE], 121422730 [ACHE], 121423306 [ACHE], 121427341 [ACHE], 121429077 [ACHE], 121429112 [ACHE], 121429944 [ACHE], 121430587 [ACHE]) is linked to 121432108 [CHAT] via Choline.
121432108 [CHAT] is linked to slc18a3 via Acetylcholine.
Sodium cation/Calcium cation is linked to 121406982 [CHRNA3] group (relation type not given).
121428090 [MC3R] activates 121407687 [GNAS]/121427482 [GNAS]/446189 [GNAS].
ATP is linked to 121430758 [SLC17A9]/121431122 [SLC17A9] (relation type not given).
Dopamine is linked to 121425021 [DRD1] group (121425021 [DRD1], 121425084 [DRD1], 121425235 [DRD1], 121426785 [DRD1], 121426798 [DRD1], 121429711 [DRD1]), 121410627 [DRD2] group (121410627 [DRD2], 121412143 [DRD2], 121413122 [DRD2], 121417616 [DRD2], 121425347 [DRD2], 121425406 [DRD2], 121426924 [DRD2], 121427271 [DRD2], 121427843 [DRD2], 121427850 [DRD2], 121427860 [DRD2], 121427905 [DRD2], 121427908 [DRD2], 121427909 [DRD2], 121427976 [DRD2], 121429129 [DRD2], 121430218 [DRD2], 121425336 [DRD3], 121430208 [DRD3], 121430220 [DRD3], 121431198 [DRD3], 121412661 [DRD4], 121426651 [DRD4]) and 121408659 [SLC6A3]/121408676 [SLC6A3] (relation type not given).
121425021 [DRD1] group activates 121411305 [GNAQ].
121410627 [DRD2] group activates gnao1 group.
gnao1 group inhibits 121426119 [ADCY5].
121407687 [GNAS]/121427482 [GNAS]/446189 [GNAS] activates 121426119 [ADCY5].
121426119 [ADCY5] is linked to 121423713 [PKA] via 3',5'-Cyclic AMP.
Dopamine is linked to 121408657 [SLC18A1_2]/121418110 [SLC18A1_2]/121425151 [SLC18A1_2] (relation type not given).
121408194 [OPRD1] group (121408194 [OPRD1], 121418063 [OPRK1], 121425868 [OPRK1], 121426470 [OPRK1], 121426737 [OPRK1], 121413104 [OPRL1], 121425964 [OPRL1], 121432209 [OPRL1], 121408601 [OPRM1], 121425401 [OPRM1], 121425893 [OPRM1], 121430612 [OPRM1]) activates gnao1 group.
121428415 [TACR1] activates 121411305 [GNAQ].
Serotonin is linked to 121410385 [HTR2] group (121410385 [HTR2], 121419626 [HTR2], 121425037 [HTR2], 121429508 [HTR2]), 121406399 [HTR4] group (121406399 [HTR4], 121408611 [HTR4], 121409034 [HTR4], 121409273 [HTR4], 121426731 [HTR4], 121409750 [HTR7], 121410194 [HTR7], 121423236 [HTR7], 121425688 [HTR7], 121428873 [HTR7]), 121406602 [HTR1] group (121406602 [HTR1], 121406832 [HTR1], 121409037 [HTR1], 121409412 [HTR1], 121409688 [HTR1], 121414796 [HTR1], 121414817 [HTR1], 121415413 [HTR1], 121417939 [HTR1], 121419530 [HTR1], 121420739 [HTR1], 121421635 [HTR1], 121421835 [HTR1], 121421847 [HTR1], 121422100 [HTR1], 121422828 [HTR1], 121424441 [HTR1], 121424482 [HTR1], 121424536 [HTR1], 121425322 [HTR1], 121425324 [HTR1], 121425402 [HTR1], 121425410 [HTR1], 121425700 [HTR1], 121426060 [HTR1], 121426354 [HTR1], 121428352 [HTR1], 121429050 [HTR1], 121430025 [HTR1], 121430907 [HTR1], 121431011 [HTR1], 121432124 [HTR1]) and 121408661 [SLC6A4]/121409597 [SLC6A4] (relation type not given).
121406602 [HTR1] group activates gnao1 group.
121406399 [HTR4] group activates 121407687 [GNAS]/121427482 [GNAS]/446189 [GNAS].
121410385 [HTR2] group activates 121411305 [GNAQ].
121426848 [TACR2]/121431377 [TACR2]/121431833 [TACR2] activates 121411305 [GNAQ].
Serotonin is linked to 121408657 [SLC18A1_2]/121418110 [SLC18A1_2]/121425151 [SLC18A1_2] (relation type not given).

## Genes
121412454: metabotropic glutamate receptor 1-like [K04603]
121413234: metabotropic glutamate receptor 1-like [K04603]
121429617: metabotropic glutamate receptor 3-like isoform X1 [K04604]
121411305: guanine nucleotide-binding protein G(q) subunit alpha-like [K04634]
plcb4 (121418309): 1-phosphatidylinositol 4,5-bisphosphate phosphodiesterase beta-4-like isoform X1 [K05858; EC 3.1.4.11]
121419419: 1-phosphatidylinositol 4,5-bisphosphate phosphodiesterase beta-1-like [K05858; EC 3.1.4.11]
121422436: protein kinase C [K19662; EC 2.7.11.13]
121407687: guanine nucleotide-binding protein G(s) subunit alpha-like [K04632]
121427482: guanine nucleotide-binding protein G(s) subunit alpha-like [K04632]
446189: guanine nucleotide-binding protein G(s) subunit alpha [K04632]
121406826: adenylate cyclase type 2-like [K08042; EC 4.6.1.1]
121428888: adenylate cyclase type 3-like isoform X1 [K08043; EC 4.6.1.1]
121426119: adenylate cyclase type 5-like [K08045; EC 4.6.1.1]
121411005: adenylate cyclase type 9-like [K08049; EC 4.6.1.1]
121411296: adenylate cyclase type 9-like [K08049; EC 4.6.1.1]
121423713: cAMP-dependent protein kinase catalytic subunit alpha-like [K04345; EC 2.7.11.11]
121413962: metabotropic glutamate receptor 2-like [K04605]
121410981: metabotropic glutamate receptor 3-like isoform X1 [K04606]
121413531: metabotropic glutamate receptor 3-like [K04606]
121413591: metabotropic glutamate receptor 3-like [K04606]
121414315: metabotropic glutamate receptor 3-like [K04606]
121410982: metabotropic glutamate receptor 7-like [K04609]
121428626: guanine nucleotide-binding protein G(i) subunit alpha-like [K04630]
446190: guanine nucleotide-binding protein G(i) subunit alpha [K04630]
gnao1 (121407424): guanine nucleotide-binding protein G(o) subunit alpha-like [K04534]
121427213: guanine nucleotide-binding protein subunit beta isoform X1 [K04536]
121415557: guanine nucleotide-binding protein subunit beta-5-like [K04539]
121415635: glutamate receptor 1-like [K05197]
121415638: glutamate receptor 1-like [K05197]
121415639: glutamate receptor 1-like [K05197]
121405878: glutamate receptor 2-like [K05198]
121414973: glutamate receptor 2-like [K05198]
121415634: glutamate receptor 3-like [K05198]
121415636: glutamate receptor 2-like [K05198]
121405974: glutamate receptor 4-like isoform X1 [K05200]
121406839: glutamate receptor ionotropic, kainate 2-like [K05202]
121412957: glutamate receptor ionotropic, kainate 2-like [K05202]
121412961: glutamate receptor ionotropic, kainate 2-like [K05202]
121413896: glutamate receptor ionotropic, kainate 2-like isoform X1 [K05202]
121413970: LOW QUALITY PROTEIN: glutamate receptor ionotropic, kainate 2-like [K05202]
121423735: excitatory amino acid transporter 3-like [K05612]
121405965: excitatory amino acid transporter-like [K05613]
121406250: excitatory amino acid transporter 2-like [K05613]
121424431: excitatory amino acid transporter 1-like [K05617]
121424595: excitatory amino acid transporter 3-like [K05617]
121421358: vesicular glutamate transporter 1-like [K12302]
121421485: vesicular glutamate transporter 1-like [K12302]
121405665: gamma-aminobutyric acid type B receptor subunit 2-like isoform X1 [K04615]
121406852: gamma-aminobutyric acid type B receptor subunit 1-like [K04615]
121413491: gamma-aminobutyric acid type B receptor subunit 2-like [K04615]
121414897: gamma-aminobutyric acid type B receptor subunit 1-like [K04615]
gabbr2 (121416730): LOW QUALITY PROTEIN: gamma-aminobutyric acid type B receptor subunit 2-like [K04615]
121418653: gamma-aminobutyric acid type B receptor subunit 1-like [K04615]
121420230: gamma-aminobutyric acid type B receptor subunit 1-like [K04615]
121421674: gamma-aminobutyric acid type B receptor subunit 2-like isoform X1 [K04615]
121424264: gamma-aminobutyric acid type B receptor subunit 1-like [K04615]
121428499: gamma-aminobutyric acid type B receptor subunit 2-like [K04615]
121428858: gamma-aminobutyric acid type B receptor subunit 1-like isoform X1 [K04615]
121430509: gamma-aminobutyric acid type B receptor subunit 1-like [K04615]
121414920: gamma-aminobutyric acid receptor subunit alpha-5-like [K05175]
121414962: glycine receptor subunit alphaZ1-like [K05181]
121414984: gamma-aminobutyric acid receptor subunit beta-2-like isoform X1 [K05181]
slc6a1 (121410168): sodium- and chloride-dependent GABA transporter 1-like [K05034]
121411746: sodium- and chloride-dependent GABA transporter 1-like [K05034]
121411747: sodium- and chloride-dependent GABA transporter 2-like [K05034]
121411317: sodium- and chloride-dependent GABA transporter 2-like [K05045]
121415699: sodium- and chloride-dependent betaine transporter-like [K05045]
121415821: sodium- and chloride-dependent betaine transporter-like [K05045]
121418235: sodium- and chloride-dependent betaine transporter-like [K05045]
121426637: sodium- and chloride-dependent betaine transporter-like [K05045]
121428870: uncharacterized sodium-dependent transporter HI_0736-like isoform X1 [K05045]
121429628: sodium- and chloride-dependent betaine transporter-like [K05045]
121405868: amino acid transporter AVT1F-like isoform X1 [K15015]
121406377: amino acid transporter AVT1D-like [K15015]
121407608: vesicular inhibitory amino acid transporter-like [K15015]
121407809: vesicular inhibitory amino acid transporter-like [K15015]
121422998: amino acid transporter AVT1C-like isoform X1 [K15015]
121430920: vesicular inhibitory amino acid transporter-like [K15015]
121411490: glycine receptor subunit alpha-1-like [K05193]
121415718: glycine receptor subunit alpha-2-like [K05195]
121405982: sodium- and chloride-dependent glycine transporter 1-like [K05038]
121406932: sodium- and chloride-dependent glycine transporter 1-like [K05038]
121407665: sodium- and chloride-dependent glycine transporter 1-like isoform X1 [K05038]
121408800: sodium- and chloride-dependent glycine transporter 1-like isoform X1 [K05038]
121412006: sodium- and chloride-dependent glycine transporter 1-like [K05038]
121414944: sodium- and chloride-dependent glycine transporter 1-like [K05038]
121423682: sodium- and chloride-dependent glycine transporter 1-like isoform X1 [K05038]
121424023: sodium- and chloride-dependent glycine transporter 1-like [K05038]
121424436: sodium- and chloride-dependent glycine transporter 1-like [K05038]
121428535: sodium- and chloride-dependent neutral and basic amino acid transporter B(0+)-like isoform X1 [K05038]
121428864: sodium- and chloride-dependent neutral and basic amino acid transporter B(0+)-like [K05038]
121428891: sodium- and chloride-dependent neutral and basic amino acid transporter B(0+)-like [K05038]
121406386: muscarinic acetylcholine receptor M3-like [K04129]
121408230: muscarinic acetylcholine receptor M3-like [K04129]
121409492: muscarinic acetylcholine receptor M3-like [K04129]
121410511: muscarinic acetylcholine receptor M5-like [K04129]
121417937: muscarinic acetylcholine receptor M3-like [K04129]
121429861: muscarinic acetylcholine receptor M4-like [K04129]
121432148: muscarinic acetylcholine receptor M5-like [K04129]
121432150: muscarinic acetylcholine receptor M1-like [K04129]
121418676: muscarinic acetylcholine receptor M1-like [K04131]
121421217: muscarinic acetylcholine receptor M2-like [K04131]
121422031: muscarinic acetylcholine receptor M2-like [K04131]
121428422: muscarinic acetylcholine receptor M3-like [K04131]
121414221: muscarinic acetylcholine receptor DM1-like [K04133]
121406289: muscarinic acetylcholine receptor M2-like [K04130]
121413952: muscarinic acetylcholine receptor M2-like [K04130]
121414783: 5-hydroxytryptamine receptor 1A-alpha-like [K04130]
121418848: LOW QUALITY PROTEIN: muscarinic acetylcholine receptor M3-like [K04130]
121418849: muscarinic acetylcholine receptor M3-like [K04130]
121405779: muscarinic acetylcholine receptor M4-like [K04132]
121414800: muscarinic acetylcholine receptor M5-like [K04132]
121414908: 5-hydroxytryptamine receptor 1A-like [K04132]
121414988: muscarinic acetylcholine receptor M2-like [K04132]
121417938: muscarinic acetylcholine receptor M3-like [K04132]
121417940: muscarinic acetylcholine receptor M2-like [K04132]
121419529: muscarinic acetylcholine receptor M5-like [K04132]
121424510: muscarinic acetylcholine receptor M2-like [K04132]
121425933: muscarinic acetylcholine receptor M2-like [K04132]
121431047: muscarinic acetylcholine receptor M1-like [K04132]
121412448: acetylcholine receptor subunit delta-like [K04809]
121413950: neuronal acetylcholine receptor subunit alpha-10-like [K04809]
121419396: neuronal acetylcholine receptor subunit alpha-7-like [K04809]
121419453: neuronal acetylcholine receptor subunit alpha-7-like [K04809]
121421816: neuronal acetylcholine receptor subunit alpha-7-like [K04809]
121426554: neuronal acetylcholine receptor subunit alpha-7-like [K04809]
121426807: neuronal acetylcholine receptor subunit alpha-7-like [K04809]
121406983: neuronal acetylcholine receptor subunit alpha-2-like [K04806]
121406982: neuronal acetylcholine receptor subunit alpha-3-like [K04805]
121408399: neuronal acetylcholine receptor subunit beta-3-like [K04805]
121408463: neuronal acetylcholine receptor subunit beta-3-like [K04805]
121408551: neuronal acetylcholine receptor subunit alpha-3-like [K04805]
121408552: neuronal acetylcholine receptor subunit alpha-3-like [K04805]
121415499: neuronal acetylcholine receptor subunit beta-4-like isoform X1 [K04805]
121406851: neuronal acetylcholine receptor subunit alpha-6-like [K04808]
121407460: neuronal acetylcholine receptor subunit alpha-3-like [K04808]
121429806: neuronal acetylcholine receptor subunit alpha-3-like [K04808]
121432025: neuronal acetylcholine receptor subunit alpha-9-like [K04808]
121409902: cholinesterase 1-like [K01049; EC 3.1.1.7]
121409903: cholinesterase 2-like [K01049; EC 3.1.1.7]
121409904: cholinesterase 1-like [K01049; EC 3.1.1.7]
121409920: cholinesterase 1-like [K01049; EC 3.1.1.7]
121409921: cholinesterase 2-like [K01049; EC 3.1.1.7]
121410470: cholinesterase 1-like [K01049; EC 3.1.1.7]
121410769: cholinesterase 2-like isoform X1 [K01049; EC 3.1.1.7]
121411258: cholinesterase 1-like [K01049; EC 3.1.1.7]
121411260: cholinesterase 1-like [K01049; EC 3.1.1.7]
121412053: acetylcholinesterase-like [K01049; EC 3.1.1.7]
121412162: cholinesterase 1-like [K01049; EC 3.1.1.7]
121414887: cholinesterase 1-like [K01049; EC 3.1.1.7]
121422714: cholinesterase 1-like isoform X1 [K01049; EC 3.1.1.7]
121422730: cholinesterase 1-like [K01049; EC 3.1.1.7]
121423306: acetylcholinesterase-like [K01049; EC 3.1.1.7]
121427341: cholinesterase 1-like [K01049; EC 3.1.1.7]
121429077: cholinesterase 1-like [K01049; EC 3.1.1.7]
121429112: cholinesterase 1-like [K01049; EC 3.1.1.7]
121429944: cholinesterase 2-like [K01049; EC 3.1.1.7]
121430587: acetylcholinesterase-like [K01049; EC 3.1.1.7]
121413832: high affinity choline transporter 1-like [K14387]
121414038: high affinity choline transporter 1-like [K14387]
121418005: high-affinity choline transporter 1-like [K14387]
121425040: high-affinity choline transporter 1-like [K14387]
121425489: high-affinity choline transporter 1-like [K14387]
121430020: high affinity choline transporter 1-like [K14387]
121430030: high affinity choline transporter 1-like [K14387]
121431127: high-affinity choline transporter 1-like [K14387]
121432108: choline O-acetyltransferase-like [K00623; EC 2.3.1.6]
slc18a3 (121431827): probable vesicular acetylcholine transporter-B [K14636]
121425021: D(1) dopamine receptor-like [K04144]
121425084: D(1) dopamine receptor-like [K04144]
121425235: dopamine receptor 1-like [K04144]
121426785: histamine H2 receptor-like [K04144]
121426798: histamine H2 receptor-like [K04144]
121429711: dopamine receptor 1-like [K04144]
121410627: D(2) dopamine receptor-like [K04145]
121412143: putative tyramine receptor 2 [K04145]
121413122: probable G-protein coupled receptor No9 [K04145]
121417616: uncharacterized protein LOC121417616 [K04145]
121425347: neurotensin receptor type 1-like [K04145]
121425406: uncharacterized protein LOC121425406 [K04145]
121426924: arg8-vasotocin receptor-like [K04145]
121427271: C5a anaphylatoxin chemotactic receptor 1-like [K04145]
121427843: uncharacterized protein LOC121427843 [K04145]
121427850: uncharacterized protein LOC121427850 [K04145]
121427860: uncharacterized protein LOC121427860 [K04145]
121427905: probable G-protein coupled receptor No9 [K04145]
121427908: trace amine-associated receptor 1-like [K04145]
121427909: uncharacterized protein LOC121427909 [K04145]
121427976: alpha-2B adrenergic receptor-like [K04145]
121429129: D(2) dopamine receptor A-like [K04145]
121430218: alpha-2A adrenergic receptor-like [K04145]
121425336: octopamine receptor-like [K04146]
121430208: uncharacterized protein LOC121430208 [K04146]
121430220: dopamine D2-like receptor [K04146]
121431198: 5-hydroxytryptamine receptor 4-like [K04146]
121412661: 5-hydroxytryptamine receptor 1A-like [K04147]
121426651: cholecystokinin receptor type A-like [K04147]
121408659: sodium-dependent dopamine transporter-like [K05036]
121408676: sodium-dependent dopamine transporter-like [K05036]
121408657: synaptic vesicular amine transporter-like [K08155]
121418110: chromaffin granule amine transporter-like [K08155]
121425151: synaptic vesicular amine transporter-like [K08155]
121410385: 5-hydroxytryptamine receptor 2B-like [K04157]
121419626: cholecystokinin receptor-like [K04157]
121425037: 5-hydroxytryptamine receptor 1F-like [K04157]
121429508: 5-hydroxytryptamine receptor 2A-like [K04157]
121406399: tyramine receptor 1-like [K04160]
121408611: melatonin receptor type 1B-B-like [K04160]
121409034: G-protein coupled receptor moody-like [K04160]
121409273: 5-hydroxytryptamine receptor 4-like [K04160]
121426731: 5-hydroxytryptamine receptor 4-like [K04160]
121409750: octopamine receptor-like [K04163]
121410194: octopamine receptor-like [K04163]
121423236: octopamine receptor beta-2R-like [K04163]
121425688: 5-hydroxytryptamine receptor 1D-like [K04163]
121428873: 5-hydroxytryptamine receptor 1-like [K04163]
121406602: D(2) dopamine receptor A-like [K04153]
121406832: 5-hydroxytryptamine receptor 1A-like [K04153]
121409037: 5-hydroxytryptamine receptor 1F-like [K04153]
121409412: melatonin receptor type 1B-like [K04153]
121409688: 5-hydroxytryptamine receptor 1F-like [K04153]
121414796: 5-hydroxytryptamine receptor 1D-like [K04153]
121414817: dopamine D2-like receptor [K04153]
121415413: G-protein coupled receptor moody-like [K04153]
121417939: 5-hydroxytryptamine receptor 1B-like [K04153]
121419530: alpha-1A adrenergic receptor-like [K04153]
121420739: 5-hydroxytryptamine receptor 1F-like [K04153]
121421635: 5-hydroxytryptamine receptor 1D-like [K04153]
121421835: tyramine receptor Ser-2-like [K04153]
121421847: muscarinic acetylcholine receptor gar-3-like [K04153]
121422100: D(2) dopamine receptor-like [K04153]
121422828: G-protein coupled receptor moody-like [K04153]
121424441: trace amine-associated receptor 8a-like [K04153]
121424482: muscarinic acetylcholine receptor M3-like [K04153]
121424536: 5-hydroxytryptamine receptor 2A-like [K04153]
121425322: tyramine receptor 1-like [K04153]
121425324: uncharacterized protein LOC121425324 [K04153]
121425402: 5-hydroxytryptamine receptor 1D-like [K04153]
121425410: D(2)-like dopamine receptor [K04153]
121425700: beta-3 adrenergic receptor-like [K04153]
121426060: G-protein coupled receptor moody-like [K04153]
121426354: G-protein coupled receptor moody-like [K04153]
121428352: muscarinic acetylcholine receptor DM1-like [K04153]
121429050: ocellar opsin-like [K04153]
121430025: 5-hydroxytryptamine receptor 1F-like [K04153]
121430907: 5-hydroxytryptamine receptor 1D-like [K04153]
121431011: 5-hydroxytryptamine receptor 1D-like [K04153]
121432124: beta-3 adrenergic receptor-like [K04153]
121408661: sodium-dependent serotonin transporter-like [K05037]
121409597: sodium-dependent serotonin transporter-like [K05037]
121407633: alpha-1A adrenergic receptor-like [K04135]
121407834: alpha-1A adrenergic receptor-like [K04135]
121422003: muscarinic acetylcholine receptor M2-like [K04135]
121422055: muscarinic acetylcholine receptor M2-like [K04135]
121426880: melatonin receptor type 1A-like [K04135]
121430207: alpha-1A adrenergic receptor-like [K04135]
121431653: alpha-1A adrenergic receptor-like [K04135]
121413737: octopamine receptor-like [K04136]
121414139: D(2)-like dopamine receptor [K04136]
121414840: rhodopsin, GQ-coupled-like [K04136]
121419531: trace amine-associated receptor 13c-like [K04136]
121422503: D(1) dopamine receptor-like [K04136]
121425368: adenosine receptor A2a-like [K04136]
121425369: adenosine receptor A2a-like [K04136]
121426830: alpha-1B adrenergic receptor-like [K04136]
121410847: trace amine-associated receptor 13c-like [K04137]
121422191: alpha-1B adrenergic receptor-like [K04137]
121424270: mu-type opioid receptor-like [K04137]
121425548: alpha-1A adrenergic receptor-like [K04137]
121419135: D(2) dopamine receptor-like isoform X1 [K04141]
121424523: dopamine receptor 2-like [K04141]
121425958: trace amine-associated receptor 7h-like [K04141]
121426077: beta-2 adrenergic receptor-like [K04141]
121426663: trace amine-associated receptor 7h-like [K04141]
121426726: beta-2 adrenergic receptor-like [K04141]
121430367: probable G-protein coupled receptor No18 [K04141]
121406110: adenosine receptor A1-like [K04142]
121406233: beta-1 adrenergic receptor-like [K04142]
121406276: D(1)-like dopamine receptor [K04142]
121406417: histamine H2 receptor-like [K04142]
121409667: beta-2 adrenergic receptor-like [K04142]
121413932: beta-4C adrenergic receptor-like [K04142]
121416624: allatostatin-A receptor-like [K04142]
121416644: allatostatin-A receptor-like [K04142]
121419316: tyramine receptor Ser-2-like [K04142]
121419526: beta-2 adrenergic receptor-like [K04142]
121428856: alpha-1A adrenergic receptor-like [K04142]
121431838: 5-hydroxytryptamine receptor 2-like [K04142]
121406312: gastrin/cholecystokinin type B receptor-like [K04138]
121412950: octopamine receptor beta-1R-like [K04138]
121413908: alpha-2 adrenergic receptor-like [K04138]
121423898: 5-hydroxytryptamine receptor 1-like [K04138]
121425426: D(2) dopamine receptor-like [K04138]
121425468: probable G-protein coupled receptor No18 [K04138]
121427270: uncharacterized protein LOC121427270 [K04138]
121431195: thyrotropin-releasing hormone receptor-like [K04138]
121406218: alpha-2Db adrenergic receptor-like [K04139]
121425968: uncharacterized protein LOC121425968 [K04139]
121426245: D(2) dopamine receptor B-like [K04139]
121426674: uncharacterized protein LOC121426674 [K04139]
121412969: octopamine receptor beta-1R-like [K04140]
121407399: sodium-dependent noradrenaline transporter-like isoform X1 [K05035]
121425255: uncharacterized protein LOC121425255 [K04149]
121414946: 5-hydroxytryptamine receptor 1-like [K04150]
hrh2 (121425392): histamine H2 receptor-like [K04150]
121427268: neuromedin-U receptor 2-like [K04150]
121427496: neuromedin-U receptor 1-like [K04150]
121429465: histamine H2 receptor-like [K04150]
121429470: histamine H2 receptor-like [K04150]
121405668: muscarinic acetylcholine receptor M3-like [K04151]
121405739: histamine H3 receptor-like [K04151]
121405882: D(1) dopamine receptor-like [K04151]
121405945: octopamine receptor beta-2R-like [K04151]
121405986: histamine H2 receptor-like [K04151]
121406015: muscarinic acetylcholine receptor M3-like [K04151]
121406024: histamine H2 receptor-like [K04151]
121406039: muscarinic acetylcholine receptor M5-like [K04151]
121406134: muscarinic acetylcholine receptor M3-like [K04151]
121406224: histamine H1 receptor-like [K04151]
121406225: muscarinic acetylcholine receptor M5-like [K04151]
121406244: histamine H3 receptor-like [K04151]
121406354: octopamine receptor-like [K04151]
121406478: muscarinic acetylcholine receptor M1-like [K04151]
121406519: histamine H2 receptor-like [K04151]
121406537: muscarinic acetylcholine receptor M4-like [K04151]
121406790: muscarinic acetylcholine receptor M5-like [K04151]
121406791: muscarinic acetylcholine receptor M5-like [K04151]
121406792: histamine H1 receptor-like [K04151]
121409337: D(2) dopamine receptor-like [K04151]
121417985: histamine H3 receptor-like [K04151]
121418019: muscarinic acetylcholine receptor M5-like [K04151]
121419527: trace amine-associated receptor 13c-like [K04151]
121419528: muscarinic acetylcholine receptor M4-like [K04151]
121419661: histamine H4 receptor-like [K04151]
121423113: somatostatin-like receptor F_48D10.1 [K04151]
121423488: muscarinic acetylcholine receptor M5-like [K04151]
121425957: histamine H3 receptor-like [K04151]
121426660: muscarinic acetylcholine receptor M3-like [K04151]
121427847: 5-hydroxytryptamine receptor 1D-like [K04151]
121431214: histamine H3 receptor-like [K04151]
121431940: histamine H3 receptor-like [K04151]
121406873: P2X purinoceptor 4-like [K05218]
121408502: P2X purinoceptor 4-like isoform X1 [K05218]
121408750: P2X purinoceptor 4-like [K05218]
121421841: histamine H2 receptor-like [K04265]
121421845: histamine H2 receptor-like [K04265]
121419057: probable G-protein coupled receptor No9 [K04268]
121409553: adenosine receptor A2b-like [K04266]
121411847: histamine H2 receptor-like [K04266]
121415237: adenosine receptor A2b-like [K04266]
121426150: adenosine receptor A1-like [K04266]
121429399: rhodopsin-like [K04266]
121406036: trace amine-associated receptor 5-like [K04267]
121418064: somatostatin receptor type 5-like [K04267]
121419735: adenosine receptor A2b-like [K04267]
121424731: G-protein coupled receptor 12-like [K04267]
121425668: substance-P receptor-like [K04267]
121427274: adenosine receptor A2a-like [K04267]
121427741: octopamine receptor beta-3R-like [K04267]
121428990: uncharacterized protein LOC121428990 [K04267]
121430758: solute carrier family 17 member 9-like isoform X1 [K12303]
121431122: solute carrier family 17 member 9-like [K12303]
121428090: melanocortin receptor 5-like [K04201]
121408194: somatostatin receptor type 5-like [K04213]
121418063: kappa-type opioid receptor-like [K04214]
121425868: cholecystokinin receptor type A-like [K04214]
121426470: kappa-type opioid receptor-like [K04214]
121426737: gastrin/cholecystokinin type B receptor-like [K04214]
121408601: mu-type opioid receptor-like [K04215]
121425401: mu-type opioid receptor-like [K04215]
121425893: mu-type opioid receptor-like [K04215]
121430612: gastrin/cholecystokinin type B receptor-like [K04215]
121413104: cholecystokinin receptor-like [K04216]
121425964: nociceptin receptor-like [K04216]
121432209: somatostatin receptor type 5-like [K04216]
121428415: melanocortin receptor 4-like [K04222]
121426848: neuromedin-U receptor 2-like [K04223]
121431377: allatostatin-A receptor-like [K04223]
121431833: substance-K receptor-like [K04223]
